# Monobactam biosynthesis - Candidatus Sneabacter namystus
KEGG pathway snay00261
Organism: Candidatus Sneabacter namystus (Prokaryotes > Bacteria > Alphaproteobacteria > Sneabacter)
Genes are placed on KEGG's reference pathway by orthology. The organism may not use every step.
Only part of this genome's gene assignments is listed here.
Class: Metabolism > Biosynthesis of other secondary metabolites

## Reactions
  L-Aspartate => 4-Phospho-L-aspartate. ATP + L-Aspartate <=> ADP + 4-Phospho-L-aspartate (R00480, EC 2.7.2.4). Catalysed by aspartate kinase: FZC37_01395.
  Pyruvate + L-Aspartate 4-semialdehyde => (2S,4S)-4-Hydroxy-2,3,4,5-tetrahydrodipicolinate. L-Aspartate 4-semialdehyde + Pyruvate <=> (2S,4S)-4-Hydroxy-2,3,4,5-tetrahydrodipicolinate + H2O (R10147, EC 4.3.3.7). Catalysed by 4-hydroxy-tetrahydrodipicolinate synthase: dapA (FZC37_01305).
